DUMP biosynthesis in Kitasatospora setae KM-6054

Class: Pyrimidine metabolism. Proteins placed by automatic annotation (unreviewed entries).

Sub-pathway: dUMP from dCTP
Step 1 of 1: dCTP deaminase (dUMP-forming) (EC 3.5.4.30). Genes: dcd1 (KSE_38080, E4NEH4)
  dCTP + 2 H2O = dUMP + NH4(+) + diphosphate [RHEA:19205]

Sub-pathway: dUMP from dCTP (dUTP route)
Step 2 of 2: dUTP diphosphatase (EC 3.6.1.23). Genes: dut (KSE_54390, E4NI84)
  dUTP + H2O = dUMP + diphosphate + H(+) [RHEA:10248]
